Lactococcus lactis subsp. lactis UC7005
=======================================

Carbohydrate-active enzymes of this genome, by CAZy family (locus or protein name [GenBank protein]).
Taxonomy ID: 1360
Lineage: cellular organisms; Bacteria; Bacillati; Bacillota; Bacilli; Lactobacillales; Streptococcaceae; Lactococcus; Lactococcus lactis
Glycoside Hydrolases (GH) in 39 proteins; GlycosylTransferases (GT) in 28 proteins; Polysaccharide Lyases (PL) in 1 proteins; Carbohydrate Esterases (CE) in 3 proteins; Auxiliary Activitys (AA) in 1 proteins; Carbohydrate-Binding Modules (CBM) in 9 proteins

GH1 (7): LLUC7005_08050 [XJT36078.1]; LLUC7005_02070 [XJT37215.1]; LLUC7005_06960 [XJT35876.1]; LLUC7005_04045 [XJT37565.1]; LLUC7005_00860 [XJT36990.1]; LLUC7005_07110 [XJT35904.1]; LLUC7005_12345 (LacG) [XJT37992.1]
GH2 (1): LLUC7005_10035 [XJT36452.1]
GH3 (1): LLUC7005_02255 [XJT37247.1]
GH13 (5): LLUC7005_08085 [XJT36084.1]; LLUC7005_06200 [XJT35735.1]; LLUC7005_07125 [XJT37963.1]; LLUC7005_08100 [XJT37970.1]; LLUC7005_08090 [XJT36085.1]
GH18+CBM5 (1): LLUC7005_09875 [XJT36421.1]
GH20 (1): LLUC7005_07130 [XJT35907.1]
GH23 (1): LLUC7005_02725 [XJT37319.1]
GH25 (2): LLUC7005_01085 [XJT37032.1]; LLUC7005_05665 [XJT37877.1]
GH32 (1): LLUC7005_03150 [XJT37396.1]
GH38 (1): LLUC7005_07150 [XJT35911.1]
GH43+CBM91 (1): LLUC7005_07185 [XJT35916.1]
GH65 (2): LLUC7005_08080 [XJT36083.1]; LLUC7005_02135 [XJT37226.1]
GH73 (2): LLUC7005_06765 [XJT35842.1]; LLUC7005_09685 [XJT36395.1]
GH73+CBM50+CBM50+CBM50 (2): LLUC7005_02325 [XJT37261.1]; LLUC7005_01350 [XJT37082.1]
GH77 (1): LLUC7005_03400 [XJT37443.1]
GH85+CBM32 (1): LLUC7005_07120 [XJT35906.1]
GH92 (1): LLUC7005_07165 [XJT35913.1]
GH125 (1): LLUC7005_07155 [XJT37964.1]
GH170 (2): LLUC7005_05610 [XJT37867.1]; LLUC7005_00840 [XJT36986.1]
GHnc (2): LLUC7005_12625 [XJT38083.1]; LLUC7005_12910 [XJT38142.1]
GT2 (10): LLUC7005_00535 [XJT36928.1]; LLUC7005_01055 [XJT37026.1]; LLUC7005_04315 [XJT37616.1]; LLUC7005_01050 [XJT37025.1]; LLUC7005_06280 [XJT37959.1]; LLUC7005_04945 [XJT37739.1]; LLUC7005_01040 [XJT37023.1]; LLUC7005_01060 [XJT37027.1]; LLUC7005_00995 [XJT37015.1]; LLUC7005_03040 [XJT37377.1]
GT2+GT4 (1): LLUC7005_01015 [XJT37019.1]
GT4 (5): LLUC7005_11070 [XJT36648.1]; LLUC7005_01025 [XJT37021.1]; LLUC7005_00990 [XJT37014.1]; LLUC7005_04555 [XJT37663.1]; LLUC7005_11065 [XJT36647.1]
GT5 (1): LLUC7005_03415 (GlgA) [XJT37446.1]
GT28 (1): LLUC7005_07625 (MurG) [XJT35998.1]
GT35 (1): LLUC7005_03420 [XJT37447.1]
GT51 (3): LLUC7005_02335 [XJT37937.1]; LLUC7005_01915 [XJT37184.1]; LLUC7005_10670 [XJT36574.1]
GT119 (3): LLUC7005_02985 [XJT37366.1]; LLUC7005_04415 [XJT37636.1]; LLUC7005_04360 [XJT37625.1]
GTnc (2): LLUC7005_01030 [XJT37022.1]; LLUC7005_01035 (fragment) [XJT37929.1]
PL9 (1): LLUC7005_12955 (fragment) [XJT38117.1]
CE4 (2): LLUC7005_03045 [XJT37378.1]; LLUC7005_01410 [XJT37092.1]
CE9 (1): LLUC7005_06635 (NagA) [XJT35817.1]
AA10 (1): LLUC7005_09880 [XJT36422.1]
CBM34+GH13 (2): LLUC7005_08105 [XJT36087.1]; LLUC7005_03425 [XJT37448.1]
CBM48+GH13 (1): LLUC7005_00720 [XJT36963.1]
CBM50 (1): LLUC7005_04520 [XJT37657.1]